One carbon pool by folate in unclassified Oscillospiraceae (metagenomic species pangenome msp_0240)
Subsystem of Gut microbiome atlas model msp_0240, a genome-scale metabolic model of unclassified Oscillospiraceae (metagenomic species pangenome msp_0240). It holds 17 reactions.
The model file names no subsystems; reactions are grouped by the subsystem or pathway that their identifiers have in BiGG, VMH, KEGG or MetaCyc, so a group may be only a fragment of its pathway.

1. 5,6,7,8-Tetrahydrofolate:NAD+ oxidoreductase (rxn00684), EC 1.5.1.3
   NADH + H+ + Dihydrofolate -> NAD + Tetrahydrofolate  (cytosol)

2. Formate:tetrahydrofolate ligase (ADP-forming) (rxn00690), EC 3.5.4.9, 6.3.4.3
   ATP + Formate + Tetrahydrofolate -> ADP + Phosphate + 10-Formyltetrahydrofolate  (cytosol)

3. 5,10-Methenyltetrahydrofolate 5-hydrolase(decyclizing) (rxn01211), EC 3.5.4.9, 6.3.4.3
   H2O + 5-10-Methenyltetrahydrofolate <-> H+ + 10-Formyltetrahydrofolate  (cytosol)

4. 10-Formyltetrahydrofolate:L-methionyl-tRNA N-formyltransferase (rxn06538), EC 2.1.2.9
   10-Formyltetrahydrofolate + L-Methionyl-tRNA -> H+ + Tetrahydrofolate + N-Formylmethionyl-tRNA  (cytosol)

5. dihydrofolate reductase (rxn12649), EC 1.5.1.3
   2 NADP + Tetrahydrofolate -> 2 NADPH + 2 H+ + Folate  (cytosol)

6. 5,6,7,8-Tetrahydrofolate:NAD+ oxidoreductase (rxn14120), EC 1.5.1.3
   2 NAD + Tetrahydrofolate <-> 2 NADH + 2 H+ + Folate  (cytosol)

7. 5,6,7,8-Tetrahydrofolate:NADP+ oxidoreductase (rxn00686), EC 1.5.1.3
   NADPH + H+ + Dihydrofolate -> NADP + Tetrahydrofolate  (cytosol)

8. 5,10-methylenetetrahydrofolate:NADP+ oxidoreductase (rxn00907), EC 1.5.1.5
   NADP + 5-10-Methylenetetrahydrofolate <-> NADPH + 5-10-Methenyltetrahydrofolate  (cytosol)

9. S-Aminomethyldihydrolipoylprotein:(6S)-tetrahydrofolate (rxn01652), EC 2.1.2.10
   H2O + 5-10-Methenyltetrahydrofolate <-> H+ + 5-Formyltetrahydrofolate  (cytosol)

10. 5-Formyltetrahydrofolate cyclo-ligase (ADP-forming) (rxn01653), EC 6.3.3.2
   ATP + 5-Formyltetrahydrofolate -> ADP + Phosphate + 5-10-Methenyltetrahydrofolate  (cytosol)

11. rxn03005, EC 2.1.2.2
   H2O + 5-10-Methenyltetrahydrofolate + GAR -> 2 H+ + Tetrahydrofolate + N-Formyl-GAR  (cytosol)

12. 5-Formyltetrahydrofolate:L-glutamate N-formiminotransferase (rxn02283), EC 2.1.2.5
   L-Glutamate + 5-Formyltetrahydrofolate -> H+ + Tetrahydrofolate + N-Formyl-L-glutamate  (cytosol)

13. 5-methyltetrahydrofolate:NADP+ oxidoreductase (rxn00910), EC 1.5.1.20, 1.7.99.5
   NADPH + H+ + 5-10-Methylenetetrahydrofolate -> NADP + 5-Methyltetrahydrofolate  (cytosol)

14. Dihydrofolate:NAD+ oxidoreductase (rxn01601), EC 1.5.1.3
   NAD + Dihydrofolate -> NADH + H+ + Folate  (cytosol)

15. Dihydrofolate:NADP+ oxidoreductase (rxn01602), EC 1.5.1.3
   NADP + Dihydrofolate -> NADPH + H+ + Folate  (cytosol)

16. 5-Formiminotetrahydrofolate ammonia-lyase (cyclizing) (rxn01654), EC 4.3.1.4
   2 H+ + 5-Formiminotetrahydrofolate -> NH3 + 5-10-Methenyltetrahydrofolate  (cytosol)

17. 5-methyltetrahydrofolate:NAD+ oxidoreductase (rxn04954), EC 1.5.1.20
   NADH + H+ + 5-10-Methylenetetrahydrofolate -> NAD + 5-Methyltetrahydrofolate  (cytosol)